A KEGG organism pathway
Organism: Pseudomonas rhizosphaerae (Prokaryotes > Bacteria > other Gammaproteobacteria > Pseudomonas)
Derived from the reference map by orthology, which does not show that the pathway is active here.

[Reaction sequence 1]
(1) D-Galactonate => 2-Dehydro-3-deoxy-D-galactonate. D-Galactonate <=> 2-Dehydro-3-deoxy-D-galactonate + H2O (R03033, EC 4.2.1.6). Catalysed by galactonate dehydratase: LT40_09435.
(2) 2-Dehydro-3-deoxy-D-galactonate => 2-Dehydro-3-deoxy-6-phospho-D-galactonate. ATP + 2-Dehydro-3-deoxy-D-galactonate <=> ADP + 2-Dehydro-3-deoxy-6-phospho-D-galactonate (R03387, EC 2.7.1.58). Catalysed by 2-dehydro-3-deoxygalactonokinase: LT40_09425.
(3) 2-Dehydro-3-deoxy-6-phospho-D-galactonate => D-Glyceraldehyde 3-phosphate. 2-Dehydro-3-deoxy-6-phospho-D-galactonate <=> Pyruvate + D-Glyceraldehyde 3-phosphate (R01064, EC 4.1.2.21). Catalysed by 2-dehydro-3-deoxyphosphogalactonate aldolase: LT40_09430.
(4) D-Glyceraldehyde 3-phosphate => 3-Phospho-D-glyceroyl phosphate. D-Glyceraldehyde 3-phosphate + Orthophosphate + NAD+ <=> 3-Phospho-D-glyceroyl phosphate + NADH + H+ (R01061, EC 1.2.1.12). Catalysed by glyceraldehyde 3-phosphate dehydrogenase (phosphorylating): gapA (LT40_03245), LT40_07490.
(5) 3-Phospho-D-glyceroyl phosphate => 3-Phospho-D-glycerate. ATP + 3-Phospho-D-glycerate <=> ADP + 3-Phospho-D-glyceroyl phosphate (R01512, EC 2.7.2.3). Catalysed by phosphoglycerate kinase: LT40_17625.

[Reaction sequence 2]
(1) UDP-glucose <=> UDP-alpha-D-galactose (R00291, EC 5.1.3.2). Catalysed by UDP-glucose 4-epimerase: LT40_18835.
(2) UDP-alpha-D-galactose <=> UDP-alpha-D-galactofuranose (R00505, EC 5.4.99.9). Catalysed by UDP-galactopyranose mutase: LT40_06430.

[Further reactions]
* D-Galactose <=> alpha-D-Galactose (R10619, EC 5.1.3.3). Catalysed by aldose 1-epimerase: LT40_10005.
* Galactitol => D-Tagatose. Galactitol + NAD+ <=> D-Tagatose + NADH + H+ (R02928, EC 1.1.1.16). Catalysed by galactitol 2-dehydrogenase / sorbitol dehydrogenase: LT40_10805.
* D-Galactose => D-Galactono-1,4-lactone. D-Galactose + NAD+ <=> D-Galactono-1,4-lactone + NADH + H+ (R01094, EC 1.1.1.48). Catalysed by D-galactose 1-dehydrogenase: LT40_07475.
* D-Galactose => D-Galactono-1,4-lactone. D-Galactose + NADP+ <=> D-Galactono-1,4-lactone + NADPH + H+ (R01097, EC 1.1.1.48). Catalysed by D-galactose 1-dehydrogenase: LT40_07475.
* alpha-D-Glucose <=> alpha-D-Glucose 6-phosphate. ATP + alpha-D-Glucose <=> ADP + alpha-D-Glucose 6-phosphate (R01786, EC 2.7.1.2). Catalysed by glucokinase: LT40_03255.
* D-Glucose 1-phosphate <=> UDP-glucose. UTP + D-Glucose 1-phosphate <=> Diphosphate + UDP-glucose (R00289, EC 2.7.7.9). Catalysed by UTP--glucose-1-phosphate uridylyltransferase: LT40_09540.
* D-Glucose 1-phosphate <=> alpha-D-Glucose 6-phosphate (R00959, EC 5.4.2.2). Catalysed by phosphoglucomutase: LT40_10340; phosphomannomutase / phosphoglucomutase: LT40_09225, LT40_16795.

This pathway is Galactose metabolism - Pseudomonas rhizosphaerae.
KEGG pathway prh00052
Class: Metabolism > Carbohydrate metabolism

[Modules complete in this genome]
* Galactonate degradation, De Ley-Doudoroff pathway, galactonate => glycerate-3P (M00552)
* UDP-Galf biosynthesis, UDP-Glc => UDP-Galf (M01004)
